Proteasomal Pup-dependent pathway in Nocardia donostiensis

Class: Protein degradation. Proteins placed by automatic annotation (unreviewed entries).

Other members. Genes: prcA (B0T46_03565, A0A1V2TL39), prcB (B0T46_03570, A0A1V2TLC9), pafA (B0T46_03560, A0A1W0AZY9), pup (B0T46_03575, A0A1W0BMG5)
